A KEGG organism pathway
Organism: Rhizobium croatiense (Prokaryotes > Bacteria > Alphaproteobacteria > Rhizobium)
The steps and any description are KEGG's general ones. This genome's genes are matched to them by orthology.

Reaction sequence 1
1) UDP-glucose => UDP-glucuronate. UDP-glucose + H2O + 2 NAD+ <=> UDP-glucuronate + 2 NADH + 2 H+ (R00286, EC 1.1.1.22). Catalysed by UDPglucose 6-dehydrogenase: PYR68_14570.
2) UDP-glucuronate <=> UDP-D-galacturonate (R01385, EC 5.1.3.6). Catalysed by UDP-glucuronate 4-epimerase: PYR68_02105, PYR68_14620, PYR68_17460.

Further reactions
L-Gulonate <=> L-Gulono-1,4-lactone. L-Gulono-1,4-lactone + H2O <=> L-Gulonate (R02933, EC 3.1.1.17). Catalysed by gluconolactonase: PYR68_17115.
L-Galactose => L-Galactono-1,4-lactone. L-Galactose + NAD+ <=> L-Galactono-1,4-lactone + NADH + H+ (R07675, EC 1.1.1.122). Catalysed by D-threo-aldose 1-dehydrogenase: PYR68_00685.
5-Dehydro-4-deoxy-D-glucarate <=> 2,5-Dioxopentanoate. 5-Dehydro-4-deoxy-D-glucarate <=> 2,5-Dioxopentanoate + H2O + CO2 (R02279, EC 4.2.1.41). Catalysed by 5-dehydro-4-deoxyglucarate dehydratase: kdgD (PYR68_08685).
L-Arabinonate <=> 2-Dehydro-3-deoxy-L-arabinonate. L-Arabinonate <=> 2-Dehydro-3-deoxy-L-arabinonate + H2O (R02522, EC 4.2.1.25). Catalysed by L-arabonate dehydrase: araD (PYR68_14215).

This pathway is Ascorbate and aldarate metabolism - Rhizobium croatiense.
KEGG pathway rct00053
Class: Metabolism > Carbohydrate metabolism

Modules complete in this genome
UDP-GlcA/GalA biosynthesis, UDP-Glc => UDP-GlcA => UDP-GalA (M00999)
